Organism: Paenibacillus uliginis N3/975. Proteins placed by automatic annotation (unreviewed entries).

Sub-pathway: iminoaspartate from L-aspartate (oxidase route)
Step 1 of 1: L-aspartate oxidase (EC 1.4.3.16). Genes: SAMN05661091_5955 (A0A1X7HUJ5)
  L-aspartate + O2 = iminosuccinate + H2O2 [RHEA:25876]

Sub-pathway: nicotinate D-ribonucleotide from nicotinate
Step 1 of 1: nicotinate phosphoribosyltransferase (EC 6.3.4.21). Genes: SAMN05661091_2101 (A0A1X7HA66)
  5-phospho-alpha-D-ribose 1-diphosphate + nicotinate + ATP + H2O = nicotinate beta-D-ribonucleotide + ADP + phosphate + diphosphate [RHEA:36163]

Sub-pathway: quinolinate from iminoaspartate
Step 1 of 1: quinolinate synthase (EC 2.5.1.72). Genes: nadA (SAMN05661091_5956, A0A1X7HTE0)
  iminosuccinate + dihydroxyacetone phosphate = quinolinate + phosphate + 2 H2O + H(+) [RHEA:25888]

Sub-pathway: nicotinate D-ribonucleotide from quinolinate
Step 1 of 1: nicotinate-nucleotide diphosphorylase (carboxylating) (EC 2.4.2.19). Genes: SAMN05661091_5954 (A0A1X7HTD9)
  nicotinate beta-D-ribonucleotide + CO2 + diphosphate = quinolinate + 5-phospho-alpha-D-ribose 1-diphosphate + 2 H(+) [RHEA:12733]

Sub-pathway: deamido-NAD(+) from nicotinate D-ribonucleotide
Step 1 of 1: nicotinate-nucleotide adenylyltransferase (EC 2.7.7.18). Genes: nadD (SAMN05661091_4374, A0A1X7HL18)
  nicotinate beta-D-ribonucleotide + ATP + H(+) = deamido-NAD(+) + diphosphate [RHEA:22860]

Sub-pathway: NAD(+) from deamido-NAD(+) (ammonia route)
Step 1 of 1: NAD(+) synthase (EC 6.3.1.5). Genes: nadE (SAMN05661091_5196, A0A1X7HQM9)
  deamido-NAD(+) + NH4(+) + ATP = AMP + diphosphate + NAD(+) + H(+) [RHEA:21188]

Pathway: NAD(+) biosynthesis (cofactor biosynthesis) in Paenibacillus uliginis N3/975.
